MapMan bin: Protein homeostasis > proteolysis > cysteine-type peptidase activities > C50-class protease separase (AESP)
Species: Arabidopsis thaliana
Database: MapMan bin assignment (MapMan store resource 532)
Identifier: 19.4.1.6
Parent bin: Protein homeostasis > proteolysis > cysteine-type peptidase activities

Genes assigned to this bin (1):
- ESP
